MapMan bin: Chromatin organisation > post-translational histone modification > histone deacetylation
Species: Saccharum spontaneum
Database: MapMan bin assignment (PLAZA 5.0)
Identifier: 12.3.2
Parent bin: Chromatin organisation > post-translational histone modification
Child terms with annotated genes: Chromatin organisation > post-translational histone modification > histone deacetylation > HD1 histone deacetylase family (64); Chromatin organisation > post-translational histone modification > histone deacetylation > HD2 histone deacetylase (9); Chromatin organisation > post-translational histone modification > histone deacetylation > SIRTUIN histone deacetylase (8)

Chromatin organisation > post-translational histone modification > histone deacetylation > HD1 histone deacetylase family (64):
Sspon.04G0015140-4D Sspon.05G0026780-2C Sspon.04G0019980-1A Sspon.05G0015600-1P Sspon.08G0007050-3C Sspon.05G0017180-3D Sspon.07G0014400-1A Sspon.02G0026630-1T Sspon.05G0013670-1A Sspon.06G0007020-1P Sspon.04G0019980-3C Sspon.05G0017180-1A Sspon.05G0026780-1B Sspon.04G0015140-2P Sspon.02G0026630-2B Sspon.02G0003860-1A Sspon.04G0015140-1A Sspon.07G0007410-3C Sspon.02G0026630-3C Sspon.03G0046810-1D Sspon.08G0007050-4D Sspon.08G0007050-1A Sspon.07G0007410-1A Sspon.03G0018720-1A Sspon.02G0003870-1A
Sspon.02G0026630-4D Sspon.05G0015600-2C Sspon.04G0015140-2B Sspon.06G0007620-1T Sspon.05G0033930-2D Sspon.04G0014910-1A Sspon.05G0039510-1D Sspon.06G0007620-1A Sspon.07G0007010-3C Sspon.07G0014400-1P Sspon.07G0014400-2D Sspon.05G0015600-1A Sspon.06G0007620-3C Sspon.04G0014910-2D Sspon.05G0034960-1C Sspon.05G0017230-2C Sspon.07G0007410-2B Sspon.04G0015140-3C Sspon.03G0018690-1A Sspon.04G0015140-4P Sspon.03G0018690-2B Sspon.05G0017260-1A Sspon.02G0003870-2B Sspon.06G0007020-1A Sspon.06G0007620-4D
Sspon.05G0017270-1A Sspon.05G0033930-1C Sspon.07G0007010-4D Sspon.05G0039490-1D Sspon.04G0015140-1P Sspon.04G0015140-5P Sspon.06G0007020-2B Sspon.04G0019980-2B Sspon.05G0026780-3D Sspon.05G0039520-1D Sspon.04G0015140-3P Sspon.07G0007010-1A Sspon.06G0007620-2T Sspon.07G0007010-2B

Chromatin organisation > post-translational histone modification > histone deacetylation > HD2 histone deacetylase (9):
- Sspon.03G0000710-2C
- Sspon.07G0000240-2C
- Sspon.07G0003330-3D
- Sspon.07G0003330-1A
- Sspon.08G0018250-1B
- Sspon.08G0018240-2D
- Sspon.08G0018240-1B
- Sspon.07G0003330-2B
- Sspon.03G0000710-1A

Chromatin organisation > post-translational histone modification > histone deacetylation > SIRTUIN histone deacetylase (8):
Sspon.07G0019550-1A, Sspon.05G0008560-1A, Sspon.07G0019550-4D, Sspon.07G0019550-2B, Sspon.07G0019550-3C, Sspon.05G0030840-1P, Sspon.05G0008560-3D, Sspon.05G0008560-2B
